# Amino acid metabolism > biosynthesis > pyruvate family > pyruvate-derived amino acids > acetolactate synthase complex

Organism: Brassica oleracea
Source: MapMan bin assignment (PLAZA 5.0)

Amino acid metabolism > biosynthesis > pyruvate family > pyruvate-derived amino acids > acetolactate synthase complex > catalytic subunit (2):
BolC1t03114H, BolC7t44058H

Amino acid metabolism > biosynthesis > pyruvate family > pyruvate-derived amino acids > acetolactate synthase complex > regulatory subunit (4):
- BolC3t14478H
- BolC4t27619H
- BolC4t23345H
- BolC2t06747H

Identifier: 4.1.3.2.1
Parent bin: Amino acid metabolism > biosynthesis > pyruvate family > pyruvate-derived amino acids
Child terms with annotated genes: Amino acid metabolism > biosynthesis > pyruvate family > pyruvate-derived amino acids > acetolactate synthase complex > catalytic subunit (2); Amino acid metabolism > biosynthesis > pyruvate family > pyruvate-derived amino acids > acetolactate synthase complex > regulatory subunit (4)
